# Naphthalene degradation - Bosea sp. PAMC 26642
KEGG pathway bop00626
Organism: Bosea sp. PAMC 26642 (Prokaryotes > Bacteria > Alphaproteobacteria > Allobosea)
Projected from a reference pathway through KEGG orthologs, so not all of it need apply to this organism.
Class: Metabolism > Xenobiotics biodegradation and metabolism

[Reactions]
  Naphthalene => cis-1,2-Dihydronaphthalene-1,2-diol. Naphthalene + Oxygen + NADH + H+ <=> cis-1,2-Dihydronaphthalene-1,2-diol + NAD+ (R02968, EC 1.14.12.12). Catalysed by naphthalene 1,2-dioxygenase ferredoxin reductase component: AXW83_15000.
  Salicylate => 2,5-Dihydroxybenzoate. Salicylate + NADH + Oxygen + H+ <=> 2,5-Dihydroxybenzoate + NAD+ + H2O (R07709, EC 1.14.13.172). Catalysed by naphthalene 1,2-dioxygenase ferredoxin reductase component: AXW83_15000.
  Salicylate => 2,5-Dihydroxybenzoate. Salicylate + NADPH + Oxygen + H+ <=> 2,5-Dihydroxybenzoate + NADP+ + H2O (R07710, EC 1.14.13.172). Catalysed by naphthalene 1,2-dioxygenase ferredoxin reductase component: AXW83_15000.
  1-Methylnaphthalene => cis-1,2-Dihydroxy-1,2-dihydro-8-methylnaphthalene. 1-Methylnaphthalene + Oxygen + NADH + H+ <=> cis-1,2-Dihydroxy-1,2-dihydro-8-methylnaphthalene + NAD+ (R06909, EC 1.14.12.12). Catalysed by naphthalene 1,2-dioxygenase ferredoxin reductase component: AXW83_15000.
  1-Hydroxymethylnaphthalene => 1-Naphthaldehyde. 1-Hydroxymethylnaphthalene + NAD+ <=> 1-Naphthaldehyde + NADH + H+ (R06917, EC 1.1.1.1). Catalysed by S-(hydroxymethyl)glutathione dehydrogenase / alcohol dehydrogenase: AXW83_13675; alcohol dehydrogenase, propanol-preferring: AXW83_04585.
  (2-Naphthyl)methanol => 2-Naphthaldehyde. (2-Naphthyl)methanol + NAD+ <=> 2-Naphthaldehyde + NADH + H+ (R06927, EC 1.1.1.1). Catalysed by S-(hydroxymethyl)glutathione dehydrogenase / alcohol dehydrogenase: AXW83_13675; alcohol dehydrogenase, propanol-preferring: AXW83_04585.
  (2-Naphthyl)methanol => cis-1,2-Dihydroxy-1,2-dihydro-7-hydroxymethylnaphthalene. (2-Naphthyl)methanol + Oxygen + NADH + H+ <=> cis-1,2-Dihydroxy-1,2-dihydro-7-hydroxymethylnaphthalene + NAD+ (R06930, EC 1.14.12.12). Catalysed by naphthalene 1,2-dioxygenase ferredoxin reductase component: AXW83_15000.
  2-Methylnaphthalene => cis-1,2-Dihydroxy-1,2-dihydro-7-methylnaphthalene. 2-Methylnaphthalene + Oxygen + NADH + H+ <=> cis-1,2-Dihydroxy-1,2-dihydro-7-methylnaphthalene + NAD+ (R06937, EC 1.14.12.12). Catalysed by naphthalene 1,2-dioxygenase ferredoxin reductase component: AXW83_15000.
